EMBL GEMs Pedobacter heparinus DSM 2366: genome-scale metabolic model of Pedobacter heparinus DSM 2366
Built automatically with CarveMe from the RefSeq genome (Machado et al. 2018, PMID 30192979).

The model has 1553 reactions, 1116 metabolites and 698 genes. Metabolites by compartment: cytosol 780, periplasm 182, extracellular space 154.
The model file names no subsystems; reactions are grouped by the subsystem or pathway that their identifiers have in BiGG, VMH, KEGG or MetaCyc, so a group may be only a fragment of its pathway.

Subsystems (reactions, genes):
- Exchange and demand reactions: 153, 0
- Transport, Inner Membrane: 122, 51
- Cell Envelope Biosynthesis: 121, 37
- Glycerophospholipid metabolism: 111, 16
- Cofactor and Prosthetic Group Biosynthesis: 111, 99
- Nucleotide Salvage Pathway: 92, 46
- Transport, Outer Membrane Porin: 76, 4
- Alternate Carbon Metabolism: 74, 77
- Transport: 58, 35
- Membrane Lipid Metabolism: 43, 23
- Transport, extracellular: 40, 24
- Murein Recycling: 27, 18
- Transport, Outer Membrane: 26, 10
- Purine and Pyrimidine Biosynthesis: 23, 20
- Reactions with no subsystem: 23, 17
- Glycolysis / Gluconeogenesis: 22, 29
- Arginine and proline metabolism: 21, 20
- Inorganic Ion Transport and Metabolism: 21, 12
- Valine, leucine, and isoleucine metabolism: 20, 18
- Methionine Metabolism: 19, 13
- Tyrosine, Tryptophan, and Phenylalanine Metabolism: 19, 21
- Lysine metabolism: 16, 10
- Histidine metabolism: 15, 17
- Murein Biosynthesis: 13, 10
- Cysteine Metabolism: 13, 16
- Threonine and Lysine Metabolism: 12, 19
- Amino acids and related molecules: 11, 9
- Pentose phosphate pathway: 11, 16
- Lipopolysaccharide Biosynthesis / Recycling: 11, 11
- Citric Acid Cycle: 10, 12
- Glycine and Serine Metabolism: 9, 13
- Folate Metabolism: 9, 8
- Nitrogen metabolism: 8, 7
- Lipids: 7, 7
- Pyruvate metabolism: 7, 4
- Alanine and Aspartate Metabolism: 6, 8
- Vitamins and Cofactor Biosynthesis: 6, 7
- Oxidative Phosphorylation: 6, 16
- Glutamate metabolism: 6, 8
- NAD Metabolism: 6, 4
- 4 hydroxyphenylacetate catabolism: 5, 2
- Pyrimidine metabolism: 5, 4
- Valine, leucine and isoleucine degradation: 5, 3
- Central Metabolism: 5, 11
- Anaplerotic Reactions: 5, 8
- Lysine biosynthesis: 4, 3
- Nucleotide Metabolism: 4, 4
- Amino Acid Metabolism: 4, 3
- Methylglyoxal Metabolism: 4, 6
- Fatty Acid Metabolism: 4, 1
- Galactose metabolism: 4, 2
- Xylan Metabolism: 4, 1
- Aromatic Acid Breakdown: 3, 2
- Riboflavin metabolism: 3, 3
- Butanoate metabolism: 3, 3
- Glycine, serine, alanine, and threonine metabolism: 3, 2
- Fatty acid synthesis: 3, 2
- Tyrosine metabolism: 2, 1
- Fatty Acid Degradation: 2, 3
- Nucleotides and nucleic acids: 2, 2
- Nucleotides: 2, 3
- TCA cycle: 2, 3
- Glycerolipid metabolism: 2, 3
- Redox Metabolism: 2, 3
- Carbohydrates and related molecules: 2, 1
- Purine metabolism: 2, 1
- Sulfur metabolism: 2, 3
- Respiratory chain: 2, 1
- Glycine, serine and threonine metabolism: 2, 1
- Starch and sucrose metabolism: 2, 1
- Polyprenyl Metabolism: 2, 1
- Glucan Metabolism: 2, 1
- Glyoxylate and dicarboxylate metabolism: 2, 1
- Glutathione metabolism: 2, 2
- Terpenoid backbone biosynthesis: 2, 1
- Biomass and maintenance functions: 2, 3
- Gluconeogenesis: 2, 1
- Respiration: 2, 2
- Pentose and glucuronate interconversions: 2, 1
- Fructose and mannose metabolism: 2, 2
- Carbohydrate Metabolism: 1, 0
- Pyruvate Met: 1, 1
- Coenzymes and prosthetic groups: 1, 0
- IMP Biosynthesis: 1, 2
- Phenylalanine, tyrosine and tryptophan biosynthesis: 1, 2
- ROS Detoxification: 1, 1
- Other function: 1, 1
- Transport, ABC system: 1, 0
- Alternate Carbon and Nitrogen source, Amines and Polyamines Metabolism: 1, 1
- Folate biosynthesis: 1, 0
- Fatty acid activation: 1, 1
- Methane metabolism: 1, 0
- Iron uptake and metabolism: 1, 0
- Glycolysis: 1, 2
- Putative Transporters: 1, 0
- One carbon pool by folate: 1, 2
- Membrane Metabolism: 1, 0
- Glyoxylate Metabolism: 1, 1
- Other Amino Acid Metabolism: 1, 1
- Fatty acid elongation: 1, 2
- Laminarine Metabolism: 1, 1
- 1 2 Propanediol Catabolism: 1, 0
- Nicotinate and nicotinamide metabolism: 1, 1
- Other: 1, 0
- Nitrite metabolism: 1, 1
- Propanoate metabolism: 1, 2
- Vitamin B6 metabolism: 1, 1
- Pyridoxine Metabolism: 1, 1
- Alternate Carbon source: 1, 0
- Secondary transporters: 1, 1
- Oxidoreduction of electron transfer metabolites: 1, 1
- FUM transport: 1, 1
- Lipopolysaccharide biosynthesis: 1, 1
- Cofactor and Prosthetic Group Metabolism: 1, 6
- Tryptophan metabolism: 1, 1

Biomass reaction Biomass reaction: 0.000215957 10-Formyltetrahydrofolate + 0.497466 L-Alanine + 0.000215957 S-Adenosyl-L-methionine + 0.286451 L-Arginine + 0.233442 L-Asparagine + 0.233442 L-Aspartate + 52.4155 ATP + 0.00504062 Calcium + 0.00504062 Chloride + 0.000557809 Coenzyme A + 9.68419e-05 Co2+ + 0.129292 CTP + 0.000686609 Cu2+ + 0.0886878 L-Cysteine + 0.0253397 DATP + 0.0261638 DCTP + 0.0261638 DGTP + 0.0253397 DTTP + 0.000215957 Flavin adenine dinucleotide oxidized + 0.00650293 Fe2+ + 0.00756142 Fe3+ + 0.254849 L-Glutamine + 0.254849 L-Glutamate + 0.59329 Glycine + 0.208303 GTP + 47.0666 H2O + 0.0917461 L-Histidine + 0.281354 L-Isoleucine + 0.189029 Potassium + 0.436303 L-Leucine + 0.332324 L-Lysine + 0.148832 L-Methionine + 0.00840103 Magnesium + 0.000215957 5,10-Methylenetetrahydrofolate + 0.000669178 Mn2+ + 9.68419e-05 Menaquinol 8 + 0.00177318 Nicotinamide adenine dinucleotide + 0.000432883 Nicotinamide adenine dinucleotide phosphate + 0.179414 L-Phenylalanine + 0.214074 L-Proline + 0.000215957 Pyridoxal 5'-phosphate + 0.000215957 Riboflavin + 0.208977 L-Serine + 0.004201 Sulfate + 0.000215957 5,6,7,8-Tetrahydrofolate + 0.000215957 Thiamine diphosphate + 0.245675 L-Threonine + 0.0550478 L-Tryptophan + 0.133541 L-Tyrosine + 0.0968419 Undecaprenyl-diphospho-N-acetylmuramoyl-(N-acetylglucosamine)-L-ala-D-glu-meso-2,6-diaminopimeloyl-D-ala-D-ala + 0.139553 UTP + 0.409798 L-Valine + 0.000330231 Zinc => 52.2462 ADP + 52.2462 H+ + 52.242 Phosphate + 0.749462 Diphosphate